A KEGG organism pathway
Organism: Stenotrophomonas sp. KCTC 12332 (Prokaryotes > Bacteria > other Gammaproteobacteria > Stenotrophomonas)
The steps and any description are KEGG's general ones. This genome's genes are matched to them by orthology.

[Reactions]
Glutarate => Glutaryl-CoA. Glutarate + Succinyl-CoA <=> Glutaryl-CoA + Succinate (R13035, EC 2.8.3.-). Catalysed by glutaryl-CoA transferase: AXG53_15360.
Glutaryl-CoA => Crotonoyl-CoA. Glutaryl-CoA + Electron-transferring flavoprotein <=> Crotonoyl-CoA + Reduced electron-transferring flavoprotein + CO2 (R02488, EC 1.3.8.6). Catalysed by glutaryl-CoA dehydrogenase: AXG53_16825.
Crotonoyl-CoA => (S)-3-Hydroxybutanoyl-CoA. (S)-3-Hydroxybutanoyl-CoA <=> Crotonoyl-CoA + H2O (R03026, EC 4.2.1.17). Catalysed by 3-hydroxyacyl-CoA dehydrogenase / enoyl-CoA hydratase / 3-hydroxybutyryl-CoA epimerase: AXG53_11585.
(S)-3-Hydroxybutanoyl-CoA <=> Acetoacetyl-CoA. (S)-3-Hydroxybutanoyl-CoA + NAD+ <=> Acetoacetyl-CoA + NADH + H+ (R01975, EC 1.1.1.35). Catalysed by 3-hydroxyacyl-CoA dehydrogenase / enoyl-CoA hydratase / 3-hydroxybutyryl-CoA epimerase: AXG53_11585.
Acetoacetyl-CoA => Acetyl-CoA. 2 Acetyl-CoA <=> CoA + Acetoacetyl-CoA (R00238, EC 2.3.1.9). Catalysed by acetyl-CoA C-acetyltransferase: AXG53_11470, AXG53_18610.
L-2-Aminoadipate 6-semialdehyde <=> L-2-Aminoadipate (R13037). Catalysed by L-aminoadipate-semialdehyde dehydrogenase: AXG53_09845.
2-Oxoadipate => (R)-2-Hydroxyglutarate. 2-Oxoadipate + Oxygen <=> (R)-2-Hydroxyglutarate + CO2 (R13011, EC 1.13.11.93). Catalysed by 2-oxoadipate dioxygenase/decarboxylase: AXG53_16215.
[Dihydrolipoyllysine-residue succinyltransferase] S-glutaryldihydrolipoyllysine => Glutaryl-CoA. Glutaryl-CoA + Enzyme N6-(dihydrolipoyl)lysine <=> CoA + [Dihydrolipoyllysine-residue succinyltransferase] S-glutaryldihydrolipoyllysine (R02571, EC 2.3.1.61). Catalysed by 2-oxoglutarate dehydrogenase E2 component (dihydrolipoamide succinyltransferase): AXG53_01490.
Enzyme N6-(dihydrolipoyl)lysine => Enzyme N6-(lipoyl)lysine. Enzyme N6-(dihydrolipoyl)lysine + NAD+ <=> Enzyme N6-(lipoyl)lysine + NADH + H+ (R07618, EC 1.8.1.4). Catalysed by dihydrolipoyl dehydrogenase: AXG53_01495, AXG53_06770.

This pathway is Lysine degradation - Stenotrophomonas sp. KCTC 12332.
KEGG pathway stek00310
Class: Metabolism > Amino acid metabolism
